Organism: Helianthus annuus
Source: MapMan bin assignment (PLAZA 5.0)

Mitotic kinase (1):
HanXRQChr10g0284071

Protein (2):
HanXRQChr03g0069911, HanXRQChr12g0362711

Protein (1):
HanXRQChr10g0301411

Protein (6):
HanXRQChr01g0005811, HanXRQChr06g0174811, HanXRQChr10g0283671, HanXRQChr13g0416091, HanXRQChr14g0462331, HanXRQChr17g0540031

Protein (2):
HanXRQChr14g0459411, HanXRQChr14g0427951

Mitotic kinase (2):
HanXRQChr04g0111641, HanXRQChr05g0151061

Protein (1):
HanXRQChr02g0043921

Protein (1):
HanXRQChr10g0304931

MapMan bin: Cell cycle organisation > mitosis and meiosis > sister chromatid separation > spindle assembly checkpoint machinery
Identifier: 13.3.4.5
Parent bin: Cell cycle organisation > mitosis and meiosis > sister chromatid separation
Child terms with annotated genes: Cell cycle organisation > mitosis and meiosis > sister chromatid separation > spindle assembly checkpoint machinery > mitotic checkpoint kinase (BUB1) (1); Cell cycle organisation > mitosis and meiosis > sister chromatid separation > spindle assembly checkpoint machinery > checkpoint protein (BUB3) (2); Cell cycle organisation > mitosis and meiosis > sister chromatid separation > spindle assembly checkpoint machinery > checkpoint protein (MAD1) (1); Cell cycle organisation > mitosis and meiosis > sister chromatid separation > spindle assembly checkpoint machinery > checkpoint protein (MAD2) (6); Cell cycle organisation > mitosis and meiosis > sister chromatid separation > spindle assembly checkpoint machinery > checkpoint protein (MAD3/BUBR1) (2); Cell cycle organisation > mitosis and meiosis > sister chromatid separation > spindle assembly checkpoint machinery > mitotic checkpoint kinase (MPS1) (2); Cell cycle organisation > mitosis and meiosis > sister chromatid separation > spindle assembly checkpoint machinery > checkpoint protein (TANMEI) (1); Cell cycle organisation > mitosis and meiosis > sister chromatid separation > spindle assembly checkpoint machinery > checkpoint protein (RAD17) (1)
